One subsystem of EMBL GEMs Cyclobacterium halophilum IBRC M 10761, a genome-scale metabolic model of Cyclobacterium halophilum IBRC M 10761: 7 reactions and 5 genes.
The model file names no subsystems; reactions are grouped by the subsystem or pathway that their identifiers have in BiGG, VMH, KEGG or MetaCyc, so a group may be only a fragment of its pathway.

reaction | equation | compartment | EC | gene rule | PMID
Acetyl CoA C acyltransferase  decanoyl CoA | Acetyl-CoA + Decanoyl CoA <=> 3-Oxododecanoyl-CoA + CoA | cytosol | 2.3.1.16 | WP_092170829.1 | -
Acetyl CoA C acyltransferase  dodecanoyl CoA | Acetyl-CoA + Dodecanoyl CoA n C120CoA <=> 3-Oxotetradecanoyl-CoA + CoA | cytosol | - | WP_092170829.1 | -
Acyl CoA dehydrogenase  2 methylbutnoyl CoA | O2 + 2 2-Methylbutanoyl-CoA => 2 H2O + 2 Trans-2-Methylbut-2-enoyl-CoA | cytosol | 1.3.99.2 | WP_092170826.1 | -
Acyl CoA dehydrogenase  decanoyl CoA | NAD+ + Decanoyl CoA <=> Trans-Dec-2-enoyl-CoA + H+ + NADH | cytosol | 1.1.1, 1.3.99.3 | - | -
Acyl CoA dehydrogenase  dodecanoyl CoA | NAD+ + Dodecanoyl CoA n C120CoA <=> H+ + NADH + Trans Dodec 2 enoyl CoA | cytosol | - | - | -
3 hydroxyacyl CoA dehydrogenase | NAD+ + 3-Hydroxy-2-methylpropanoate => H+ + NADH + S Methylmalonate semialdehyde | cytosol | - | WP_092170831.1 | -
B-ketoacyl synthetase (n-C14:0) | Acetyl-CoA + 17 H+ + 6 Malonyl-CoA + 12 NADPH => 6 CO2 + 7 CoA + 5 H2O + 12 NADP+ + Tetradecanoate (n-C14:0) | cytosol | 2.3.1.41 | WP_092169842.1 and WP_092174650.1 | -

Subsystem: Lipids